Protein lipoylation via exogenous pathway in Erythrocercus mccallii

Class: Protein modification. Proteins placed by automatic annotation (unreviewed entries).

Sub-pathway: protein N(6)-(lipoyl)lysine from lipoate
Step 2 of 2: lipoyl amidotransferase (EC 2.3.1.200). Genes: Lipt1 (ERYMCC_R00948, A0A7K5PDF5)
  N(6)-[(R)-lipoyl]-L-lysyl-[glycine-cleavage complex H protein] + L-lysyl-[lipoyl-carrier protein] = L-lysyl-[glycine-cleavage complex H protein] + N(6)-[(R)-lipoyl]-L-lysyl-[lipoyl-carrier protein] [RHEA:16413]
  (R)-lipoyl-5'-AMP + L-lysyl-[lipoyl-carrier protein] = N(6)-[(R)-lipoyl]-L-lysyl-[lipoyl-carrier protein] + AMP + 2 H(+) [RHEA:20473]
